A KEGG organism pathway
Organism: Flagellimonas marinaquae (Prokaryotes > Bacteria > Bacteroidota > Flagellimonas)
Projected from a reference pathway through KEGG orthologs, so not all of it need apply to this organism.

Reaction sequence 1
1) D-Glucose 1-phosphate => dTDP-glucose. dTTP + D-Glucose 1-phosphate <=> Diphosphate + dTDP-glucose (R02328, EC 2.7.7.24). Catalysed by glucose-1-phosphate thymidylyltransferase: rfbA (LDL77_09070), LDL77_09270, LDL77_13165.
2) dTDP-glucose => dTDP-4-oxo-6-deoxy-D-glucose. dTDP-glucose <=> dTDP-4-oxo-6-deoxy-D-glucose + H2O (R06513, EC 4.2.1.46). Catalysed by dTDP-glucose 4,6-dehydratase: rfbB (LDL77_09065), LDL77_09140.
3) dTDP-4-oxo-6-deoxy-D-glucose <=> dTDP-4-dehydro-beta-L-rhamnose (R06514, EC 5.1.3.13). Catalysed by dTDP-4-dehydrorhamnose 3,5-epimerase: rfbC (LDL77_09075).
4) dTDP-4-dehydro-beta-L-rhamnose => dTDP-L-rhamnose. dTDP-L-rhamnose + NADP+ <=> dTDP-4-dehydro-beta-L-rhamnose + NADPH + H+ (R02777, EC 1.1.1.133). Catalysed by dTDP-4-dehydrorhamnose reductase: rfbD (LDL77_09060).

Reaction sequence 2
1) UDP-N-acetyl-alpha-D-glucosamine => UDP-N-acetyl-2-amino-2-deoxy-D-glucuronate. UDP-N-acetyl-alpha-D-glucosamine + 2 NAD+ + H2O <=> UDP-N-acetyl-2-amino-2-deoxy-D-glucuronate + 2 NADH + 2 H+ (R00421, EC 1.1.1.136). Catalysed by UDP-N-acetyl-D-glucosamine/UDP-N-acetyl-D-galactosamine dehydrogenase: LDL77_17175.
2) UDP-N-acetyl-2-amino-2-deoxy-D-glucuronate <=> UDP-N-acetyl-D-galactosaminuronic acid (R08706, EC 5.1.3.45). Catalysed by UDP-N-acetylglucosamine/UDP-N-acetyl-alpha-D-glucosaminouronate 4-epimerase: LDL77_17185.
3) From the substrate of step 1: UDP-N-acetyl-alpha-D-glucosamine <=> UDP-N-acetyl-D-galactosamine (R00418, EC 5.1.3.7). Catalysed by UDP-N-acetylglucosamine/UDP-N-acetyl-alpha-D-glucosaminouronate 4-epimerase: LDL77_17185.
4) UDP-N-acetyl-D-galactosamine => UDP-N-acetyl-D-galactosaminuronic acid. UDP-N-acetyl-D-galactosamine + 2 NAD+ + H2O <=> UDP-N-acetyl-D-galactosaminuronic acid + 2 NADH + 2 H+ (R06894, EC 1.1.1.-). Catalysed by UDP-N-acetyl-D-glucosamine/UDP-N-acetyl-D-galactosamine dehydrogenase: LDL77_17175.

Reaction sequence 3
1) GDP-mannose => GDP-4-dehydro-6-deoxy-D-mannose. GDP-mannose <=> GDP-4-dehydro-6-deoxy-D-mannose + H2O (R00888, EC 4.2.1.47). Catalysed by GDPmannose 4,6-dehydratase: gmd (LDL77_09080).
2) GDP-4-dehydro-6-deoxy-D-mannose => GDP-L-fucose. GDP-L-fucose + NADP+ <=> GDP-4-dehydro-6-deoxy-D-mannose + NADPH + H+ (R05692, EC 1.1.1.271). Catalysed by GDP-L-fucose synthase: LDL77_09090.

Further reactions
* UDP-glucose => UDP-glucuronate. UDP-glucose + H2O + 2 NAD+ <=> UDP-glucuronate + 2 NADH + 2 H+ (R00286, EC 1.1.1.22). Catalysed by UDPglucose 6-dehydrogenase: LDL77_17180.
* UDP-2-acetamido-2-deoxy-alpha-D-ribo-hex-3-uluronate => UDP-2-acetamido-3-amino-2,3-dideoxy-alpha-D-glucuronate. UDP-2-acetamido-2-deoxy-alpha-D-ribo-hex-3-uluronate + L-Glutamate <=> UDP-2-acetamido-3-amino-2,3-dideoxy-alpha-D-glucuronate + 2-Oxoglutarate (R10141, EC 2.6.1.98). Catalysed by UDP-2-acetamido-2-deoxy-ribo-hexuluronate aminotransferase: LDL77_11520.
* GDP-4-dehydro-6-deoxy-D-mannose => GDP-4-dehydro-3,6-dideoxy-alpha-D-mannose. GDP-4-dehydro-6-deoxy-D-mannose + L-Glutamate <=> GDP-4-dehydro-3,6-dideoxy-alpha-D-mannose + 2-Oxoglutarate + Ammonia (R11409, EC 4.2.1.168). Catalysed by GDP-4-dehydro-6-deoxy-alpha-D-mannose 3-dehydratase: LDL77_09085.
* D-Mannose 1-phosphate <=> GDP-mannose. GTP + D-Mannose 1-phosphate <=> Diphosphate + GDP-mannose (R00885, EC 2.7.7.13). Catalysed by mannose-1-phosphate guanylyltransferase: LDL77_05370.

Other genes on the map
* LDL77_08500: SDR family NAD(P)-dependent oxidoreductase [K01784; EC 5.1.3.2]
* galE (LDL77_11525): UDP-glucose 4-epimerase GalE [K01784; EC 5.1.3.2]
* glf (LDL77_03330): UDP-galactopyranose mutase [K01854; EC 5.4.99.9]
* LDL77_17190: NAD-dependent epimerase [K08679; EC 5.1.3.6]
* LDL77_13520: class I mannose-6-phosphate isomerase [K01809; EC 5.3.1.8]
* glmM (LDL77_08485): phosphoglucosamine mutase [K01840; EC 5.4.2.8]
* glmM (LDL77_18660): phosphoglucosamine mutase [K01840; EC 5.4.2.8]

This pathway is O-Antigen nucleotide sugar biosynthesis - Flagellimonas marinaquae.
KEGG pathway maqi00541
Class: Metabolism > Glycan biosynthesis and metabolism

Modules complete in this genome
* CMP-KDO biosynthesis, ribulose-5P => CMP-KDO (M00063)
* dTDP-L-Rha biosynthesis, Glc-1P => dTDP-L-Rha (M00793)
* GDP-L-Fuc biosynthesis, GDP-Man => GDP-L-Fuc (M01016)
* UDP-GalNAcA biosynthesis, UDP-GlcNAc => UDP-GalNAcA (M01036)
